Organism: Oryza sativa ssp. indica
Source: MapMan bin assignment (PLAZA 5.0)

Genes assigned to this bin (2):
- OsR498G0203233300.01
- OsR498G0612805400.01

MapMan bin: Protein biosynthesis > translation elongation > eEF1 aminoacyl-tRNA binding factor activity > eEF1B eEF1A-GDP-recycling complex > component eEF1B-gamma
Identifier: 17.5.1.2.2
Parent bin: Protein biosynthesis > translation elongation > eEF1 aminoacyl-tRNA binding factor activity > eEF1B eEF1A-GDP-recycling complex
